Organism: Homo sapiens

Components:
1. NCAM1 (Neural cell adhesion molecule 1, UniProt P13591)
2. OPCML (Opioid-binding protein/cell adhesion molecule, UniProt Q14982)
3. TBCC (Tubulin-specific chaperone C, UniProt Q15814)
4. NTM (Neurotrimin, UniProt Q9P121)
5. SIGLEC9 (Sialic acid-binding Ig-like lectin 9, UniProt Q9Y336)

hu.MAP: huMAP3_10860.1
Evidence: machine learning method evidence used in automatic assertion (ECO:0008004)

Complex: Predicted complex NCAM1-NTM-OPCML-SIGLEC9 and others
Complex Portal accession: CPX-12903